3-deoxy-D-manno-octulosonate biosynthesis in Erythrobacter sanguineus

Class: Carbohydrate biosynthesis. Proteins placed by automatic annotation (unreviewed entries).

Sub-pathway: 3-deoxy-D-manno-octulosonate from D-ribulose 5-phosphate
Step 2 of 3: 3-deoxy-8-phosphooctulonate synthase (EC 2.5.1.55). Genes: kdsA (SAMN02745193_02816, A0A1M7T2L4)
  D-arabinose 5-phosphate + phosphoenolpyruvate + H2O = 3-deoxy-alpha-D-manno-2-octulosonate-8-phosphate + phosphate [RHEA:14053]
